Protein export - Pelotomaculum thermopropionicum
KEGG pathway pth03060
Organism: Pelotomaculum thermopropionicum (Prokaryotes > Bacteria > Clostridia > Pelotomaculum)
Genes are placed on KEGG's reference pathway by orthology. The organism may not use every step.
Class: Genetic Information Processing > Folding, sorting and degradation

[Genes]
  SecY (PTH_0340): preprotein translocase subunit SecY [K03076]
  PTH_0304: hypothetical membrane protein [K03073]
  PTH_2717: hypothetical membrane protein [K03075]
  SecD (PTH_1035): preprotein translocase subunit SecD [K03072]
  SecF (PTH_1036): preprotein translocase subunit SecF [K03074]
  YajC (PTH_1033): preprotein translocase subunit YajC [K03210]
  YidC (PTH_2919): preprotein translocase subunit YidC [K03217]
  SecA (PTH_2753): preprotein translocase subunit SecA [K03070; EC 7.4.2.8]
  Ffh (PTH_1724): signal recognition particle GTPase [K03106; EC 3.6.5.4]
  FtsY (PTH_1737): signal recognition particle GTPase [K03110]
  TatA (PTH_1709): Sec-independent protein secretion pathway components [K03116]
  TatA (PTH_1715): Sec-independent protein secretion pathway components [K03116]
  TatC (PTH_1710): Sec-independent protein secretion pathway component TatC [K03118]
  LepB (PTH_1717): signal peptidase I [K03100; EC 3.4.21.89]
  LspA (PTH_1819): lipoprotein signal peptidase [K03101; EC 3.4.23.36]
